Coenzyme A biosynthesis in Ardenticatena maritima

Class: Cofactor biosynthesis. Proteins placed by automatic annotation (unreviewed entries).

Sub-pathway: CoA from (R)-pantothenate
Step 1 of 5: pantothenate kinase (EC 2.7.1.33). Genes: coaX (ARMA_1084, A0A0M8K7Y2)
  (R)-pantothenate + ATP = (R)-4'-phosphopantothenate + ADP + H(+) [RHEA:16373]
Step 4 of 5: pantetheine-phosphate adenylyltransferase (EC 2.7.7.3). Genes: coaD (ARMA_1832, A0A0M8K9U9), coaD (ARMA_0583, A0A0M9UBS3)
  (R)-4'-phosphopantetheine + ATP + H(+) = 3'-dephospho-CoA + diphosphate [RHEA:19801]
Step 5 of 5: dephospho-CoA kinase (EC 2.7.1.24). Genes: coaE (ARMA_0261, A0A0M9UBH0)
  3'-dephospho-CoA + ATP = ADP + CoA + H(+) [RHEA:18245]
